N-Acetylneuraminate, N-Acetylmannosamine, and N-Acetylglucosamine Degradation (SMP0470713)

Organism: Bacteroides sp. D20
Category: Metabolite Pathway / Metabolic
Propagated by homology from SMP0002044

Summary:
The degradation of N-acetylneuraminate begins with its incorporation into the cytosol through a hydrogen symporter. Once inside the cytosol it is degraded by a N-acetylneuraminate lyase resulting in a release of a pyruvic acid and N-acetymannosamine. The latter compound is phosphorylated by an ATP driven N-Acetylmannosamine kinase resulting in the release of an ADP, a hydrogen ion and a N-Acetyl-D-mannosamine 6-phosphate. This phosphorylated compound is then metabolized by a putative N-acetylmannosamine-6-phosphate 2-epimerase resulting in the release of a N-Acetyl-D-glucosamine 6-phosphate. This compound is then deacetylated through a N-acetylglucosamine-6-phosphate deacetylase resulting in the release of an Acetic acid and a glucosamine 6-phosphate This compound can then be deaminated through a glucosamine-6-phosphate deaminase resulting in the release of an ammonium and a beta-D-fructofuranose 6-phosphate which can then be incorporated into the glycolysis pathway.

Proteins:
N-acetylneuraminate lyase; Glucokinase; Inosine-5'-monophosphate dehydrogenase; Glucosamine-6-phosphate deaminase; Pyruvate dehydrogenase

Genes in the diagram:
HMPREF0969_00867, HMPREF0969_03462, HMPREF0969_02152, guaB, phoU, nagB

Compounds and other labels in the diagram:
Acetic acid; Adenosine diphosphate; Adenosine triphosphate; Ammonium; D-glucosamine 6-phosphate; Glucosamine 6-phosphate; Hydrogen Ion; N-Acetyl-D-Glucosamine 6-Phosphate; N-Acetyl-D-mannosamine 6-phosphate; N-Acetylmannosamine; N-Acetylneuraminic acid; Phosphate; Protein; Pyruvic acid; Water; β-D-fructofuranose 6-phosphate

Reactions among these elements:
1. Glucosamine 6-phosphate => D-glucosamine 6-phosphate
2. D-glucosamine 6-phosphate + Water => Ammonium + β-D-fructofuranose 6-phosphate; catalysed by glucosamine-6-phosphate deaminase
3. N-Acetylneuraminic acid => N-Acetylmannosamine + Pyruvic acid; catalysed by N-acetylneuraminate lyase
4. Glucosamine 6-phosphate + Water => Ammonium + β-D-fructofuranose 6-phosphate; catalysed by glucosamine-6-phosphate deaminase